Organism: Vibrio superstes NBRC 103154. Proteins placed by automatic annotation (unreviewed entries).

Sub-pathway: L-valine from pyruvate
Step 1 of 4: acetolactate synthase (EC 2.2.1.6). Genes: ilvH (VSU01S_05680, A0A511QLY5), VSU01S_05670 (A0A511QP53), VSU01S_33910 (A0A511QWN8)
  2 pyruvate + H(+) = (2S)-2-acetolactate + CO2 [RHEA:25249]
Step 2 of 4: ketol-acid reductoisomerase (NADP(+)) (EC 1.1.1.86); ketol-acid reductoisomerase [NAD(P)(+)] (EC 1.1.1.383). Genes: ilvC (VSU01S_39150, A0A511QWC3)
  (2R)-2,3-dihydroxy-3-methylbutanoate + NADP(+) = (2S)-2-acetolactate + NADPH + H(+) [RHEA:22068]
  (2R,3R)-2,3-dihydroxy-3-methylpentanoate + NADP(+) = (S)-2-ethyl-2-hydroxy-3-oxobutanoate + NADPH + H(+) [RHEA:13493]
Step 3 of 4: dihydroxy-acid dehydratase (EC 4.2.1.9). Genes: ilvD (VSU01S_33940, A0A511QUW1)
  (2R)-2,3-dihydroxy-3-methylbutanoate = 3-methyl-2-oxobutanoate + H2O [RHEA:24809]
  (2R,3R)-2,3-dihydroxy-3-methylpentanoate = (S)-3-methyl-2-oxopentanoate + H2O [RHEA:27694]
Step 4 of 4: branched-chain-amino-acid transaminase (EC 2.6.1.42). Genes: ilvE (VSU01S_33930, A0A511QUW4)
  L-isoleucine + 2-oxoglutarate = (S)-3-methyl-2-oxopentanoate + L-glutamate [RHEA:24801]
  L-leucine + 2-oxoglutarate = 4-methyl-2-oxopentanoate + L-glutamate [RHEA:18321]
  L-valine + 2-oxoglutarate = 3-methyl-2-oxobutanoate + L-glutamate [RHEA:24813]

Pathway: L-valine biosynthesis (amino-acid biosynthesis) in Vibrio superstes NBRC 103154.
